EMBL GEMs Sphaerochaeta coccoides DSM 17374: Methylglyoxal Metabolism
Organism: Sphaerochaeta coccoides DSM 17374
3 reactions and 2 genes.
The model file names no subsystems; reactions are grouped by the subsystem or pathway that their identifiers have in BiGG, VMH, KEGG or MetaCyc, so a group may be only a fragment of its pathway.

1. Hydroxyacylglutathione hydrolase, EC 3.1.2.6
   H2O + (R)-S-Lactoylglutathione -> Reduced glutathione + H+ + D-Lactate  (cytosol)
   Genes: WP_013738918.1

2. Methylglyoxal synthase, EC 4.2.3.3
   Dihydroxyacetone phosphate -> Methylglyoxal + Phosphate  (cytosol)
   Genes: none (spontaneous)

3. Aldose reductase (methylglyoxal), EC 1.1.1.-
   H+ + Methylglyoxal + Nicotinamide adenine dinucleotide phosphate - reduced -> Acetol + Nicotinamide adenine dinucleotide phosphate  (cytosol)
   Genes: WP_013739852.1

Genes: WP_013739852.1, WP_013738918.1